Organism: Sanguibacter keddieii DSM 10542. Proteins placed by automatic annotation (unreviewed entries).

Sub-pathway: L-threonine from L-aspartate
Step 1 of 5: aspartate kinase (EC 2.7.2.4). Genes: Sked_04740 (D1BKF9)
  L-aspartate + ATP = 4-phospho-L-aspartate + ADP [RHEA:23776]
Step 2 of 5: aspartate-semialdehyde dehydrogenase (EC 1.2.1.11). Genes: asd (Sked_04750, D1BKG0)
  L-aspartate 4-semialdehyde + phosphate + NADP(+) = 4-phospho-L-aspartate + NADPH + H(+) [RHEA:24284]
Step 3 of 5: homoserine dehydrogenase (EC 1.1.1.3). Genes: Sked_09870 (D1BCT8)
  L-homoserine + NAD(+) = L-aspartate 4-semialdehyde + NADH + H(+) [RHEA:15757]
  L-homoserine + NADP(+) = L-aspartate 4-semialdehyde + NADPH + H(+) [RHEA:15761]
Step 4 of 5: homoserine kinase (EC 2.7.1.39). Genes: thrB (Sked_09890, D1BCU0)
  L-homoserine + ATP = O-phospho-L-homoserine + ADP + H(+) [RHEA:13985]
Step 5 of 5: threonine synthase (EC 4.2.3.1). Genes: Sked_09880 (D1BCT9)
  O-phospho-L-homoserine + H2O = L-threonine + phosphate [RHEA:10840]

Pathway: L-threonine biosynthesis (amino-acid biosynthesis) in Sanguibacter keddieii DSM 10542.
